Organism: Pseudidiomarina taiwanensis. Proteins placed by automatic annotation (unreviewed entries).

Sub-pathway: AMP from ADP
Step 1 of 1: adenylate kinase (EC 2.7.4.3). Genes: adk (CWI83_03580, A0A432ZNW5)
  AMP + ATP = 2 ADP [RHEA:12973]

Pathway: AMP biosynthesis via salvage pathway (purine metabolism) in Pseudidiomarina taiwanensis.
